L-threonine biosynthesis in Streptomyces afghaniensis 772

Class: Amino-acid biosynthesis. Proteins placed by automatic annotation (unreviewed entries).

Sub-pathway: L-threonine from L-aspartate
Step 1 of 5: aspartate kinase (EC 2.7.2.4). Genes: STAFG_4125 (S4MY17)
  L-aspartate + ATP = 4-phospho-L-aspartate + ADP [RHEA:23776]
Step 2 of 5: aspartate-semialdehyde dehydrogenase (EC 1.2.1.11). Genes: asd (STAFG_4124, S4MQ64)
  L-aspartate 4-semialdehyde + phosphate + NADP(+) = 4-phospho-L-aspartate + NADPH + H(+) [RHEA:24284]
Step 3 of 5: homoserine dehydrogenase (EC 1.1.1.3). Genes: STAFG_5871 (S4MN91), STAFG_3631 (S4NLR6)
  L-homoserine + NAD(+) = L-aspartate 4-semialdehyde + NADH + H(+) [RHEA:15757]
  L-homoserine + NADP(+) = L-aspartate 4-semialdehyde + NADPH + H(+) [RHEA:15761]
Step 4 of 5: homoserine kinase (EC 2.7.1.39). Genes: thrB (STAFG_3633, S4MRL0)
  L-homoserine + ATP = O-phospho-L-homoserine + ADP + H(+) [RHEA:13985]
Step 5 of 5: threonine synthase (EC 4.2.3.1). Genes: STAFG_3632 (S4MUE0)
  O-phospho-L-homoserine + H2O = L-threonine + phosphate [RHEA:10840]
